# Glutathione metabolism - Streptococcus oriscaviae
KEGG pathway sos00480
Organism: Streptococcus oriscaviae (Prokaryotes > Bacteria > Bacilli > Streptococcus)
Derived from the reference map by orthology, which does not show that the pathway is active here.
Class: Metabolism > Metabolism of other amino acids

[Reactions]
* L-Glutamate => gamma-L-Glutamyl-L-cysteine. ATP + L-Glutamate + L-Cysteine <=> ADP + Orthophosphate + gamma-L-Glutamyl-L-cysteine (R00894, EC 6.3.2.2). Catalysed by glutamate---cysteine ligase / glutathione synthase: gshAB (INT76_08245).
* gamma-L-Glutamyl-L-cysteine => Glutathione. ATP + gamma-L-Glutamyl-L-cysteine + Glycine <=> ADP + Orthophosphate + Glutathione (R00497, EC 6.3.2.3). Catalysed by glutamate---cysteine ligase / glutathione synthase: gshAB.
* NADPH + Glutathione disulfide => NADP+ + Glutathione. 2 Glutathione + NADP+ <=> Glutathione disulfide + NADPH + H+ (R00115, EC 1.8.1.7). Catalysed by glutathione reductase (NADPH): gorA (INT76_03335).
* NADP+ => NADPH. Isocitrate + NADP+ <=> 2-Oxoglutarate + CO2 + NADPH + H+ (R00267, EC 1.1.1.42). Catalysed by isocitrate dehydrogenase: icd (INT76_02695).
* NADP+ => NADPH. 6-Phospho-D-gluconate + NADP+ <=> D-Ribulose 5-phosphate + CO2 + NADPH + H+ (R01528, EC 1.1.1.44). Catalysed by 6-phosphogluconate dehydrogenase: gndA (INT76_09740).
* NADP+ => NADPH. beta-D-Glucose 6-phosphate + NADP+ <=> D-Glucono-1,5-lactone 6-phosphate + NADPH + H+ (R02736, EC 1.1.1.363, 1.1.1.49). Catalysed by glucose-6-phosphate 1-dehydrogenase: INT76_02620.
* Putrescine => Spermidine. S-Adenosylmethioninamine + Putrescine <=> 5'-Methylthioadenosine + Spermidine (R01920, EC 2.5.1.16). Catalysed by spermidine synthase: speE (INT76_00755).
* Cadaverine => Aminopropylcadaverine. S-Adenosylmethioninamine + Cadaverine <=> 5'-Methylthioadenosine + Aminopropylcadaverine (R08359, EC 2.5.1.16). Catalysed by spermidine synthase: speE.
